Renin (Cathepsin D, CTSD, UniProt Q9TS27)

Organism: Bos taurus
EC: 3.4.23.5

Function:
Acid protease active in intracellular protein breakdown. Plays a role in APP processing following cleavage and activation by ADAM30 which leads to APP degradation.

Reactions catalysed:
Angiotensinogen => Angiotensin I